Organism: Allomuricauda ruestringensis DSM 13258. Proteins placed by automatic annotation (unreviewed entries).

Other members. Genes: lspA (Murru_1120, G2PMQ7)

Pathway: lipoprotein biosynthesis (signal peptide cleavage) (protein modification) in Allomuricauda ruestringensis DSM 13258.
